# 4930562C15Rik
Organism: Mus musculus (translated from human by orthology)
Identifier: E9QMW4
Protein name: Uncharacterized protein C16orf96 homolog

Regulation collected from pathway and interaction resources:
- Ar (Androgen receptor) regulates transcription of 4930562C15Rik [HTRIdb; PMID 20610535]